One subsystem of Path2Models BMID000000140272, a genome-scale metabolic model of Drosophila simulans: 13 reactions and 11 genes.
The model assigns no subsystems; reactions are grouped by the KEGG pathway of their KEGG reaction, so a group may be only a fragment of its pathway. Arrows are two-way because the pipeline did not curate directions.

- H2O + MNXM9303 ⇌ sulfate + MNXM9320 in the intracellular. L-iduronate-2-sulfate 2-sulfohydrolase (EC 3.1.6.13), encoded by Dsim_GD13763.
- H2O + MNXM9320 ⇌ α-L-iduronate + MNXM7898 in the intracellular. MNXR60522_i (EC 3.2.1.76), encoded by Dsim_GD22194.
- H2O + MNXM9323 ⇌ α-L-iduronate + MNXM9281 in the intracellular. MNXR60521_i (EC 3.2.1.76), encoded by Dsim_GD22194.
- H2O + MNXM9281 ⇌ sulfate + MNXM9287 in the intracellular. MNXR17576_i (EC 3.10.1.1), encoded by Dsim_GD20144.
- CoA + MNXM9324 ⇌ acetyl-CoA(4-) + MNXM9287 in the intracellular. acetyl_CoA_heparan_alpha_D_glucosaminide_N_acetyltransferase (EC 2.3.1.78), encoded by Dsim_GD16714.
- H2O + MNXM7904 ⇌ sulfate + MNXM9280 in the intracellular. N-acetyl-D-glucosamine-6-sulfate 6-sulfohydrolase (EC 3.1.6.14), encoded by Dsim_GD25763.
- H2O + MNXM9280 ⇌ N-acetyl-D-galactosamine + MNXM9325 in the intracellular. R07809_c (EC 3.2.1.52), encoded by Dsim_GD13835 or Dsim_GD16914 or Dsim_GD25835.
- H2O + MNXM7904 ⇌ N-acetyl-D-galactosamine + MNXM9325 in the intracellular. R07810_c (EC 3.2.1.52), encoded by Dsim_GD13835 or Dsim_GD16914 or Dsim_GD25835.
- H2O + MNXM9267 ⇌ sulfate + MNXM9323 in the intracellular. L-iduronate-2-sulfate 2-sulfohydrolase (EC 3.1.6.13), encoded by Dsim_GD13763.
- H2O + MNXM9322 ⇌ MNXM13374 + sulfate in the intracellular. N-acetyl-D-glucosamine-6-sulfate 6-sulfohydrolase (EC 3.1.6.14), encoded by Dsim_GD25763.
- H2O + MNXM9338 ⇌ MNXM7904 + D-galactopyranose in the intracellular. R07807_c (EC 3.2.1.23), encoded by Dsim_GD18795.
- H2O + MNXM9324 ⇌ N-acetyl-D-glucosamine + MNXM9329 in the intracellular. R07816_c (EC 3.2.1.50), encoded by Dsim_GD22403.
- H2O + MNXM9339 ⇌ D-glucopyranuronate + MNXM9322 in the intracellular. MNXR17580_i (EC 3.2.1.31), encoded by Dsim_GD25338.

Genes: Dsim_GD20144, Dsim_GD25763, Dsim_GD13763, Dsim_GD22194, Dsim_GD18795, Dsim_GD16714, Dsim_GD13835, Dsim_GD16914, Dsim_GD25835, Dsim_GD22403, Dsim_GD25338

Subsystem: Glycosaminoglycan degradation